Organism: Paraburkholderia dinghuensis. Proteins placed by automatic annotation (unreviewed entries).

Sub-pathway: S-adenosyl-L-methionine from L-methionine
Step 1 of 1: methionine adenosyltransferase (EC 2.5.1.6). Genes: metK (D1Y85_20585, A0A3N6MHP5)
  L-methionine + ATP + H2O = S-adenosyl-L-methionine + phosphate + diphosphate [RHEA:21080]

Pathway: S-adenosyl-L-methionine biosynthesis (amino-acid biosynthesis) in Paraburkholderia dinghuensis.
